Protein homeostasis > ubiquitin-proteasome system > N-degron pathways > Arg/N-degron pathway > N-terminal modification > cysteine oxidase (PCO)
Cucumis sativus L., MapMan bin assignment (PLAZA 5.0)

Identifier: 19.2.1.2.1.1
Parent bin: Protein homeostasis > ubiquitin-proteasome system > N-degron pathways > Arg/N-degron pathway > N-terminal modification

Genes assigned to this bin (4):
CsaV3_3G041620, CsaV3_6G015320, CsaV3_4G012050, CsaV3_1G003120
